Protoporphyrin-IX biosynthesis in Roseicella aquatilis

Class: Porphyrin-containing compound metabolism. Proteins placed by automatic annotation (unreviewed entries).

Sub-pathway: 5-aminolevulinate from glycine
Step 1 of 1: 5-aminolevulinate synthase (EC 2.3.1.37). Genes: hemA (EXY23_02575, A0A4R4DTE5), hemA (EXY23_03355, A0A4R4DTX9)
  succinyl-CoA + glycine + H(+) = 5-aminolevulinate + CO2 + CoA [RHEA:12921]

Sub-pathway: coproporphyrinogen-III from 5-aminolevulinate
Step 1 of 4: porphobilinogen synthase (EC 4.2.1.24). Genes: hemB (EXY23_18800, A0A4R4DBJ5)
  2 5-aminolevulinate = porphobilinogen + 2 H2O + H(+) [RHEA:24064]
Step 2 of 4: hydroxymethylbilane synthase (EC 2.5.1.61). Genes: hemC (EXY23_23030, A0A4R4D5H7)
  4 porphobilinogen + H2O = hydroxymethylbilane + 4 NH4(+) [RHEA:13185]
Step 4 of 4: uroporphyrinogen decarboxylase (EC 4.1.1.37). Genes: hemE (EXY23_08790, A0A4R4DQG2)
  uroporphyrinogen III + 4 H(+) = coproporphyrinogen III + 4 CO2 [RHEA:19865]

Sub-pathway: protoporphyrinogen-IX from coproporphyrinogen-III (AdoMet route)
Step 1 of 1: coproporphyrinogen dehydrogenase (EC 1.3.98.3). Genes: hemN (EXY23_23555, A0A4R4D5G7)
  coproporphyrinogen III + 2 S-adenosyl-L-methionine = protoporphyrinogen IX + 2 5'-deoxyadenosine + 2 L-methionine + 2 CO2 [RHEA:15425]

Sub-pathway: protoporphyrinogen-IX from coproporphyrinogen-III (O2 route)
Step 1 of 1: coproporphyrinogen oxidase (EC 1.3.3.3). Genes: hemF (EXY23_10630, A0A4R4DQH7)
  coproporphyrinogen III + O2 + 2 H(+) = protoporphyrinogen IX + 2 CO2 + 2 H2O [RHEA:18257]

Sub-pathway: protoporphyrin-IX from protoporphyrinogen-IX
Step 1 of 1. Genes: hemJ (EXY23_08805, A0A4R4DRQ2)
  protoporphyrinogen IX + 3 A = protoporphyrin IX + 3 AH2 [RHEA:62000]
